Organism: Schrenkiella parvula
Source: MapMan bin assignment (PLAZA 5.0)

Genes assigned to this bin (1):
- Sp6g39390

MapMan bin: Solute transport > channels > magnesium cation transporter (MMgT)
Identifier: 24.3.13
Parent bin: Solute transport > channels
